A KEGG organism pathway
Organism: Brochothrix thermosphacta (Prokaryotes > Bacteria > Bacilli > Brochothrix)
Genes are placed on KEGG's reference pathway by orthology. The organism may not use every step.

## Reactions
- di-trans,poly-cis-Undecaprenyl diphosphate => di-trans,poly-cis-Undecaprenyl phosphate. di-trans,poly-cis-Undecaprenyl diphosphate + H2O <=> di-trans,poly-cis-Undecaprenyl phosphate + Orthophosphate (R05627, EC 3.6.1.27). Catalysed by undecaprenyl-diphosphatase: CNY62_10715.
- D-Alanine + (DAG)1 (Glc)2 (GlcNAc)1 (Gro)2 (*)1 (P)2 => (Ala)1 (DAG)1 (Glc)2 (GlcNAc)1 (Gro)2 (*)1 (P)2. ATP + D-Alanine + G13185 <=> AMP + Diphosphate + G13186 (R12812, EC 6.1.1.13). Catalysed by D-alanine--poly(phosphoribitol) ligase subunit 1: dltA (CNY62_07795); membrane protein involved in D-alanine export: dltB (CNY62_07800); D-alanine transfer protein: dltD (CNY62_07810); D-alanine--poly(phosphoribitol) ligase subunit 2: dltC (CNY62_07805).
- D-Alanine + (DAG)1 (Gal)2 (Glc)1 (Gro)2 (*)1 (P)2 => (Ala)1 (DAG)1 (Gal)2 (Glc)1 (Gro)2 (*)1 (P)2. ATP + D-Alanine + G13192 <=> AMP + Diphosphate + G13193 (R12904, EC 6.1.1.13). Catalysed by D-alanine--poly(phosphoribitol) ligase subunit 1: dltA; membrane protein involved in D-alanine export: dltB; D-alanine transfer protein: dltD; D-alanine--poly(phosphoribitol) ligase subunit 2: dltC.
- UDP-N-acetyl-D-glucosamine + di-trans,poly-cis-Undecaprenyl phosphate => N-Acetyl-alpha-D-glucosaminyl-diphospho-ditrans,octacis-undecaprenol. UDP-N-acetyl-D-glucosamine + di-trans,poly-cis-Undecaprenyl phosphate <=> N-Acetyl-alpha-D-glucosaminyl-diphospho-ditrans,octacis-undecaprenol + UMP (R12859, EC 2.7.8.33). Catalysed by UDP-GlcNAc:undecaprenyl-phosphate/decaprenyl-phosphate GlcNAc-1-phosphate transferase: CNY62_06950.
- N-Acetyl-alpha-D-glucosaminyl-diphospho-ditrans,octacis-undecaprenol + UDP-N-acetyl-D-mannosamine => N-Acetyl-beta-D-mannosaminyl-(1->4)-N-acetyl-alpha-D-glucosaminyl-diphospho-ditrans,octacis-undecaprenol. UDP-N-acetyl-D-mannosamine + N-Acetyl-alpha-D-glucosaminyl-diphospho-ditrans,octacis-undecaprenol <=> N-Acetyl-beta-D-mannosaminyl-(1->4)-N-acetyl-alpha-D-glucosaminyl-diphospho-ditrans,octacis-undecaprenol + UDP (R06129, EC 2.4.1.187). Catalysed by N-acetylglucosaminyldiphosphoundecaprenol N-acetyl-beta-D-mannosaminyltransferase: CNY62_06940.
- N-Acetyl-beta-D-mannosaminyl-(1->4)-N-acetyl-alpha-D-glucosaminyl-diphospho-ditrans,octacis-undecaprenol + CDP-glycerol => 4-O-[(2R)-1-Glycerophospho]-N-acetyl-beta-D-mannosaminyl-(1->4)-N-acetyl-alpha-D-glucosaminyl-diphospho-ditrans,octacis-undecaprenol. CDP-glycerol + N-Acetyl-beta-D-mannosaminyl-(1->4)-N-acetyl-alpha-D-glucosaminyl-diphospho-ditrans,octacis-undecaprenol <=> CMP + 4-O-[(2R)-1-Glycerophospho]-N-acetyl-beta-D-mannosaminyl-(1->4)-N-acetyl-alpha-D-glucosaminyl-diphospho-ditrans,octacis-undecaprenol (R12860, EC 2.7.8.44). Catalysed by teichoic acid glycerol-phosphate primase: CNY62_01040.
- CDP-glycerol + 4-O-[(2R)-1-Glycerophospho]-N-acetyl-beta-D-mannosaminyl-(1->4)-N-acetyl-alpha-D-glucosaminyl-diphospho-ditrans,octacis-undecaprenol => PolyGroP-WTA. n CDP-glycerol + 4-O-[(2R)-1-Glycerophospho]-N-acetyl-beta-D-mannosaminyl-(1->4)-N-acetyl-alpha-D-glucosaminyl-diphospho-ditrans,octacis-undecaprenol <=> n CMP + PolyGroP-WTA (R12861, EC 2.7.8.12). Catalysed by CDP-glycerol glycerophosphotransferase: CNY62_04720.
- D-Alanine + alpha-Glycosylated WTA => (Ala)1 (Glc)1 (GlcNAc)1 (Gro)2 (ManNAc)1 (*)1 (P)2 (PP-Und)1. ATP + D-Alanine + alpha-Glycosylated WTA <=> AMP + Diphosphate + G13180 (R12863, EC 6.1.1.13). Catalysed by D-alanine--poly(phosphoribitol) ligase subunit 1: dltA; membrane protein involved in D-alanine export: dltB; D-alanine transfer protein: dltD; D-alanine--poly(phosphoribitol) ligase subunit 2: dltC.
- D-Alanine + beta-Glycosylated WTA => (Ala)1 (Glc)1 (GlcNAc)1 (Gro)1 (ManNAc)1 (Rib-ol)2 (*)1 (P)3 (PP-Und)1. ATP + D-Alanine + beta-Glycosylated WTA <=> AMP + Diphosphate + G13171 (R12867, EC 6.1.1.13). Catalysed by D-alanine--poly(phosphoribitol) ligase subunit 1: dltA; membrane protein involved in D-alanine export: dltB; D-alanine transfer protein: dltD; D-alanine--poly(phosphoribitol) ligase subunit 2: dltC.
- D-Alanine + alpha-O-GlcNAcylated WTA => (Ala)1 (GlcNAc)2 (Gro)2 (ManNAc)1 (Rib-ol)1 (*)1 (P)3 (PP-Und)1. ATP + D-Alanine + alpha-O-GlcNAcylated WTA <=> AMP + Diphosphate + G13175 (R12871, EC 6.1.1.13). Catalysed by D-alanine--poly(phosphoribitol) ligase subunit 1: dltA; membrane protein involved in D-alanine export: dltB; D-alanine transfer protein: dltD; D-alanine--poly(phosphoribitol) ligase subunit 2: dltC.
- D-Alanine + beta-O-GlcNAcylated WTA => (Ala)1 (GlcNAc)2 (Gro)2 (ManNAc)1 (Rib-ol)1 (*)1 (P)3 (PP-Und)1. ATP + D-Alanine + beta-O-GlcNAcylated WTA <=> AMP + Diphosphate + G13177 (R12873, EC 6.1.1.13). Catalysed by D-alanine--poly(phosphoribitol) ligase subunit 1: dltA; membrane protein involved in D-alanine export: dltB; D-alanine transfer protein: dltD; D-alanine--poly(phosphoribitol) ligase subunit 2: dltC.
- D-Alanine + (GlcNAc)2 (Gro)2 (ManNAc)1 (Rib-ol)1 (*)1 (P)3 (PP-Und)1 => (Ala)1 (GlcNAc)2 (Gro)2 (ManNAc)1 (Rib-ol)1 (*)1 (P)3 (PP-Und)1. ATP + D-Alanine + G13178 <=> AMP + Diphosphate + G13179 (R12875, EC 6.1.1.13). Catalysed by D-alanine--poly(phosphoribitol) ligase subunit 1: dltA; membrane protein involved in D-alanine export: dltB; D-alanine transfer protein: dltD; D-alanine--poly(phosphoribitol) ligase subunit 2: dltC.
- UDP-N-acetyl-alpha-D-glucosamine => UDP-2-acetamido-4-dehydro-2,6-dideoxyglucose. UDP-N-acetyl-alpha-D-glucosamine <=> UDP-2-acetamido-4-dehydro-2,6-dideoxyglucose + H2O (R10266, EC 4.2.1.135). Catalysed by UDP-N-acetylglucosamine 4,6-dehydratase: CNY62_09175.
- Phosphatidylglycerol + Glc2-DAG => GroP-Glc2DAG. Phosphatidylglycerol + Glc2-DAG <=> 1,2-Diacyl-sn-glycerol + GroP-Glc2DAG (R12900, EC 2.7.8.20). Catalysed by lipoteichoic acid synthase: CNY62_08540.
- Phosphatidylglycerol + GroP-Glc2DAG => Polyglycerolphosphate lipoteichoic acid. n Phosphatidylglycerol + GroP-Glc2DAG <=> n 1,2-Diacyl-sn-glycerol + Polyglycerolphosphate lipoteichoic acid (R12901). Catalysed by lipoteichoic acid synthase: CNY62_08540.
- Phosphatidylglycerol + GroP-Gal-Glc-DAG => Polyglycerolphosphate lipoteichoic acid. n Phosphatidylglycerol + GroP-Gal-Glc-DAG <=> n 1,2-Diacyl-sn-glycerol + Polyglycerolphosphate lipoteichoic acid (R12813). Catalysed by lipoteichoic acid synthase: CNY62_08540.

## Other genes on the map
- CNY62_05830: transcriptional regulator [K01005; EC 2.7.8.-]
- CNY62_05840: LytR family transcriptional regulator [K01005; EC 2.7.8.-]
- CNY62_07020: LytR family transcriptional regulator [K01005; EC 2.7.8.-]

The pathway described above: Teichoic acid biosynthesis - Brochothrix thermosphacta
KEGG pathway bths00552
Class: Metabolism > Glycan biosynthesis and metabolism

Teichoic acids (TAs) are a class of cell surface glycopolymers found in the cell wall of Gram-positive bacteria. They are anionic polymers consisting of glycerol phosphate (GroP) or ribitol phosphate (RboP) repeat units linked by phosphodiester bonds. There are two types of teichoic acids: wall teichoic acid (WTA), which is attached to peptidoglycan by a disaccharide linkage unit, and lipoteichoic acid (LTA), which is attached to the plasma membrane by the Glc-DAG anchor. The repat units of both WTA and LTA may further be modified by glycosyl residues and/or D-alanine esters, generating structural variations.
